Pathway: Glyoxylate and dicarboxylate metabolism - Vibrio breoganii
KEGG pathway vbr00630
Organism: Vibrio breoganii (Prokaryotes > Bacteria > other Gammaproteobacteria > Vibrio)
Derived from the reference map by orthology, which does not show that the pathway is active here.
Class: Metabolism > Carbohydrate metabolism

Glyoxylate cycle (module M00012, complete in this genome):
1) Acetyl-CoA + Oxaloacetate <=> Citrate. Citrate + CoA <=> Acetyl-CoA + H2O + Oxaloacetate (R00351, EC 2.3.3.1, 2.3.3.5). Catalysed by citrate synthase: A6E01_09235; 2-methylcitrate synthase: A6E01_07420.
2) Citrate <=> cis-Aconitate. Citrate <=> cis-Aconitate + H2O (R01325, EC 4.2.1.3). Catalysed by aconitate hydratase 2 / 2-methylisocitrate dehydratase: A6E01_10525.
3) cis-Aconitate <=> Isocitrate. Isocitrate <=> cis-Aconitate + H2O (R01900, EC 4.2.1.3). Catalysed by aconitate hydratase 2 / 2-methylisocitrate dehydratase: A6E01_10525.
4) Isocitrate => Glyoxylate. Isocitrate <=> Succinate + Glyoxylate (R00479, EC 4.1.3.1). Catalysed by isocitrate/methylisocitrate lyase: A6E01_15375.
5) Acetyl-CoA + Glyoxylate <=> (S)-Malate. (S)-Malate + CoA <=> Acetyl-CoA + H2O + Glyoxylate (R00472, EC 2.3.3.9). Catalysed by malate synthase: A6E01_15370.
6) (S)-Malate <=> Oxaloacetate. (S)-Malate + NAD+ <=> Oxaloacetate + NADH + H+ (R00342, EC 1.1.1.37). Catalysed by malate dehydrogenase: A6E01_01530.

Photorespiration (module M00532, partly present):
1) D-Ribulose 1,5-bisphosphate => 2-Phosphoglycolate + 3-Phospho-D-glycerate. Reaction R03140. No gene is listed for this step.
2) 2-Phosphoglycolate => Glycolate. 2-Phosphoglycolate + H2O <=> Glycolate + Orthophosphate (R01334, EC 3.1.3.18). Catalysed by phosphoglycolate phosphatase: A6E01_01115.
3) Glycolate + Oxygen <=> Glyoxylate + Hydrogen peroxide. Reaction R00475. No gene is listed for this step.
4) Hydrogen peroxide => Oxygen. 2 Hydrogen peroxide <=> Oxygen + 2 H2O (R00009, EC 1.11.1.6). Catalysed by catalase: A6E01_13430.
5) From the product of step 3: Glyoxylate + L-Glutamate => 2-Oxoglutarate + Glycine. Glycine + 2-Oxoglutarate <=> Glyoxylate + L-Glutamate (R00372, EC 2.6.1.44). Catalysed by alanine-glyoxylate transaminase / serine-glyoxylate transaminase / serine-pyruvate transaminase: A6E01_11640.
Alternative to step 5: Glyoxylate => Glycine. L-Alanine + Glyoxylate <=> Pyruvate + Glycine (R00369, EC 2.6.1.44). Catalysed by alanine-glyoxylate transaminase / serine-glyoxylate transaminase / serine-pyruvate transaminase: A6E01_11640.
6) Glycine => L-Serine. 5,10-Methylenetetrahydrofolate + Glycine + H2O <=> Tetrahydrofolate + L-Serine (R00945, EC 2.1.2.1). Catalysed by glycine hydroxymethyltransferase: glyA (A6E01_03250).
7) L-Serine + Glyoxylate <=> Hydroxypyruvate + Glycine (R00588, EC 2.6.1.45). Catalysed by alanine-glyoxylate transaminase / serine-glyoxylate transaminase / serine-pyruvate transaminase: A6E01_11640.
8) Hydroxypyruvate => D-Glycerate. D-Glycerate + NAD+ <=> Hydroxypyruvate + NADH + H+ (R01388, EC 1.1.1.29). Catalysed by glycerate dehydrogenase: A6E01_01505.
9) D-Glycerate => 3-Phospho-D-glycerate. Reaction R01514. No gene is listed for this step.
10) From the product of step 7: Glycine => Ammonia. Glycine + Tetrahydrofolate + NAD+ <=> 5,10-Methylenetetrahydrofolate + Ammonia + CO2 + NADH + H+ (R01221, EC 1.4.1.27). Catalysed by glycine cleavage system P protein (glycine dehydrogenase): A6E01_13965; dihydrolipoyl dehydrogenase: A6E01_01050, A6E01_10600; glycine cleavage system T protein (aminomethyltransferase): gcvT (A6E01_13980); glycine cleavage system H protein: A6E01_13970.

Further reactions:
Formate <=> CO2. Formate + NAD+ <=> H+ + CO2 + NADH (R00519, EC 1.17.1.9). Catalysed by formate dehydrogenase major subunit: A6E01_04800, A6E01_07715; formate dehydrogenase iron-sulfur subunit: A6E01_07710; formate dehydrogenase subunit gamma: A6E01_07705.
Glycolate <=> Glyoxylate. Glycolate + NAD+ <=> Glyoxylate + NADH + H+ (R00717, EC 1.1.1.29). Catalysed by glycerate dehydrogenase: A6E01_01505.
L-Glutamate => L-Glutamine. ATP + L-Glutamate + Ammonia <=> ADP + Orthophosphate + L-Glutamine (R00253, EC 6.3.1.2). Catalysed by glutamine synthetase: A6E01_00660, A6E01_17965, A6E01_17970.
D-Glycerate => 2-Phospho-D-glycerate. D-Glycerate + ATP <=> 2-Phospho-D-glycerate + ADP (R08572, EC 2.7.1.165). Catalysed by glycerate 2-kinase: A6E01_08680, A6E01_10520.
Acetate => Acetyl-CoA. ATP + Acetate + CoA <=> AMP + Diphosphate + Acetyl-CoA (R00235, EC 6.2.1.1). Catalysed by acetyl-CoA synthetase: A6E01_12220.
4-Hydroxy-2-oxoglutarate <=> Pyruvate + Glyoxylate (R00470, EC 4.1.3.42). Catalysed by 2-dehydro-3-deoxyphosphogluconate aldolase / (4S)-4-hydroxy-2-oxoglutarate aldolase: A6E01_01780, A6E01_15005.
N-Formylderivatives => Formate. 10-Formyltetrahydrofolate + H2O <=> Formate + Tetrahydrofolate (R00944, EC 3.5.1.10). Catalysed by formyltetrahydrofolate deformylase: A6E01_09110.

Modules complete in this genome:
Glyoxylate cycle (M00012)
Glycine cleavage system (M00621)
